# Predicted complex CDH19-MYCBP2-PLA1A
Organism: Homo sapiens
Complex Portal accession: CPX-19511

Components:
MYCBP2 (E3 ubiquitin-protein ligase MYCBP2, UniProt O75592)
PLA1A (Phospholipase A1 member A, UniProt Q53H76)
CDH19 (Cadherin-19, UniProt Q9H159)

hu.MAP: huMAP3_11973.1
Evidence: machine learning method evidence used in automatic assertion (ECO:0008004)